Lateral root initiation

Organism: Digitaria exilis
Source: Plant Reactome R-DEX-9030557; GO: lateral root development (GO:0048527)

Inferred computationally, by protein orthology, from the curated rice pathway; names of forms and residue numbers follow that pathway's proteins.

Parent pathway: Lateral root development

Steps (the source gives no order; links and order are inferred where one step's product is used by another):

Step 1. peptidyl-prolyl cis/trans isomerization of OsIAA11
Reaction: Homologues of OsIAA11 → Homologues of OsIAA11
Compartment: nucleoplasm
Catalyst: CYP2:IAA11, peptidyl-prolyl cis-trans isomerase activity (EC 5.2.1.8)
Where:
  Homologues of OsIAA11 = any of Dexi9B01G0012530, Dexi9A01G0015880
  CYP2:IAA11 = complex of Homologues of CYP2, Homologues of OsIAA11
  Homologues of CYP2 = any of Dexi1A01G0001730, Dexi1A01G0015520, Dexi1B01G0001660
Leads to: step 3, step 2

Step 2. Interaction of CYP2 with IAA11
Reaction: Homologues of CYP2 + Homologues of OsIAA11 → CYP2:IAA11
Compartment: nucleoplasm
Leads to: step 1

Step 3. Interaction of cis-trans OsIAA11 conformer with the TIR1
Reaction: IAA + Homologues of OsIAA11 + Homologues of TIR1 → TIR1:IAA:cis-trans OsIAA11
Compartment: nucleoplasm
Where:
  IAA = indole-3-acetic acid
  Homologues of TIR1 = any of Dexi3B01G0011600, DexiUA01G0001320, Dexi3A01G0011510
  TIR1:IAA:cis-trans OsIAA11 = complex of Homologues of TIR1, Homologues of OsIAA11, IAA
Leads to: step 4

Step 4. Ubiquitination and degradation of cis-trans OsIAA11 conformer
Inputs: TIR1:IAA:cis-trans OsIAA11
Compartment: nucleoplasm

Step 5. Interaction of CYP2 with IAA13
Reaction: Homologues of CYP2 + Homologues of OsIAA13 → CYP2:IAA13
Compartment: nucleoplasm
Where:
  Homologues of OsIAA13 = any of Dexi9B01G0008870, Dexi9A01G0009240
  CYP2:IAA13 = complex of Homologues of CYP2, Homologues of OsIAA13

Genes (10): Dexi1A01G0001730, Dexi1A01G0015520, Dexi1B01G0001660, Dexi3A01G0011510, Dexi3B01G0011600, Dexi9A01G0009240, Dexi9A01G0015880, Dexi9B01G0008870, Dexi9B01G0012530, DexiUA01G0001320